One subsystem of EMBL GEMs Clostridium aminophilum DSM 10710, a genome-scale metabolic model of Clostridium aminophilum DSM 10710: 30 reactions and 23 genes.
The model file names no subsystems; reactions are grouped by the subsystem or pathway that their identifiers have in BiGG, VMH, KEGG or MetaCyc, so a group may be only a fragment of its pathway.

1. Acetaldehyde reversible transport
   Acetaldehyde [extracellular space] ⇌ Acetaldehyde [cytosol]
   Genes: none (spontaneous)

2. Acetate reversible transport via proton symport
   Acetate [extracellular space] + H+ [extracellular space] ⇌ Acetate [cytosol] + H+ [cytosol]

3. L alanine reversible transport via proton symport
   L-Alanine [extracellular space] + H+ [extracellular space] ⇌ L-Alanine [cytosol] + H+ [cytosol]
   Genes: WP_031473317.1 or WP_051684840.1

4. Alanine-Sodium symporter
   L-Alanine [extracellular space] + Sodium [extracellular space] → L-Alanine [cytosol] + Sodium [cytosol]
   Genes: WP_051684840.1 or WP_081844224.1

5. Benzoate transport (diffusion)
   Benzoate [extracellular space] ⇌ Benzoate [cytosol]
   Genes: none (spontaneous)

6. Lysine/Cadaverine antiporter
   1,5-Diaminopentane [cytosol] + H+ [extracellular space] + L-Lysine [extracellular space] → H+ [cytosol] + L-Lysine [cytosol] + 1,5-Diaminopentane [extracellular space]

7. Choline transport via proton symport
   Choline [extracellular space] + H+ [extracellular space] ⇌ Choline [cytosol] + H+ [cytosol]
   Genes: WP_031471813.1

8. Citrate transport via sodium symport
   Citrate [extracellular space] + Sodium [extracellular space] → Citrate [cytosol] + Sodium [cytosol]
   Genes: WP_031472559.1

9. CO2 transporter via diffusion
   CO2 [extracellular space] ⇌ CO2 [cytosol]
   Genes: none (spontaneous)

10. Deoxyribose transport via ABC system
   ATP [cytosol] + H2O [cytosol] + Deoxyribose [extracellular space] → ADP [cytosol] + H+ [cytosol] + Phosphate [cytosol] + Deoxyribose [cytosol]
   Genes: WP_031474036.1 and WP_031474038.1 and WP_031474040.1 and WP_031474042.1

11. Glyceraldehyde facilitated diffusion
   D-Glyceraldehyde [extracellular space] ⇌ D-Glyceraldehyde [cytosol]
   Genes: WP_031471037.1

12. Glycerol transport via channel
   Glycerol [cytosol] ⇌ Glycerol [extracellular space]
   Genes: WP_031471037.1

13. Glycine reversible transport via proton symport
   Glycine [extracellular space] + H+ [extracellular space] ⇌ Glycine [cytosol] + H+ [cytosol]
   Genes: WP_051684840.1

14. H2O transport via diffusion
   H2O [extracellular space] ⇌ H2O [cytosol]
   Genes: WP_031471314.1 (can also be spontaneous)

15. H2St
   Hydrogen sulfide [extracellular space] ⇌ Hydrogen sulfide [cytosol]
   Genes: none (spontaneous)

16. Potassium reversible transport  via proton symport
   H+ [extracellular space] + Potassium [extracellular space] → H+ [cytosol] + Potassium [cytosol]
   Genes: WP_031471821.1 or WP_031474430.1 or (WP_031474428.1 and WP_031474430.1)

17. Nicotinic acid transport
   Nicotinate [extracellular space] → Nicotinate [cytosol]

18. Sodium proton antiporter  HNA is 11
   Sodium [cytosol] + H+ [extracellular space] → H+ [cytosol] + Sodium [extracellular space]
   Genes: WP_031473537.1 or WP_031474241.1

19. Ammonia reversible transport
   Ammonium [extracellular space] ⇌ Ammonium [cytosol]
   Genes: WP_031474442.1 (can also be spontaneous)

20. O2 transport  diffusion
   O2 [extracellular space] ⇌ O2 [cytosol]
   Genes: none (spontaneous)

21. Pantothenate sodium symporter
   Sodium [extracellular space] + (R)-Pantothenate [extracellular space] ⇌ Sodium [cytosol] + (R)-Pantothenate [cytosol]
   Genes: WP_081844220.1

22. L proline reversible transport via proton symport
   H+ [extracellular space] + L-Proline [extracellular space] ⇌ H+ [cytosol] + L-Proline [cytosol]
   Genes: WP_031472131.1 or WP_031472175.1

23. Na+/Proline-L symporter
   Sodium [extracellular space] + L-Proline [extracellular space] → Sodium [cytosol] + L-Proline [cytosol]
   Genes: WP_031472175.1

24. L-serine via sodium symport
   Sodium [extracellular space] + L-Serine [extracellular space] → Sodium [cytosol] + L-Serine [cytosol]
   Genes: WP_031474226.1

25. SO4t4 2
   2 Sodium [extracellular space] + Sulfate [extracellular space] → 2 Sodium [cytosol] + Sulfate [cytosol]
   Genes: WP_031474550.1

26. Spermidine transport out via proton antiport
   Spermidine [cytosol] + H+ [extracellular space] → H+ [cytosol] + Spermidine [extracellular space]

27. Thiamine transport in via proton symport
   H+ [extracellular space] + Thiamin [extracellular space] → H+ [cytosol] + Thiamin [cytosol]

28. L-threonine  via sodium symport
   Sodium [extracellular space] + L-Threonine [extracellular space] → Sodium [cytosol] + L-Threonine [cytosol]
   Genes: WP_031474226.1

29. Uracil transport via facilated diffusion
   Uracil [extracellular space] ⇌ Uracil [cytosol]
   Genes: WP_031471999.1

30. Urea transport via facilitate diffusion
   Urea [extracellular space] ⇌ Urea [cytosol]
   Genes: WP_031471037.1

Subsystem: Transport, extracellular